MapMan bin: Cell cycle organisation > organellar DNA replication > DNA recombination
Species: Musa acuminata
Database: MapMan bin assignment (PLAZA 5.0)
Identifier: 13.5.7
Parent bin: Cell cycle organisation > organellar DNA replication
Child terms with annotated genes: Cell cycle organisation > organellar DNA replication > DNA recombination > recombination mediator (Whirly) (3); Cell cycle organisation > organellar DNA replication > DNA recombination > recombination mediator (RAD52) (7); Cell cycle organisation > organellar DNA replication > DNA recombination > Holliday junction resolvase (MOC1) (1)

Cell cycle organisation > organellar DNA replication > DNA recombination > recombination mediator (Whirly) (3):
Ma10_g21050, Ma09_g07950, Ma06_g30800

Cell cycle organisation > organellar DNA replication > DNA recombination > recombination mediator (RAD52) (7):
Ma02_g02690, Ma07_g02560, Ma09_g29050, Ma07_g10140, Ma11_g13640, Ma08_g17440, Ma01_g22910

Cell cycle organisation > organellar DNA replication > DNA recombination > Holliday junction resolvase (MOC1) (1):
Ma05_g07590
